MapMan bin: Phytohormone action > auxin > perception and signal transduction > substrate adaptor of SCF ubiquitin ligase (TIR1/AFB)
Species: Triticum aestivum
Database: MapMan bin assignment (PLAZA 5.0)
Identifier: 11.2.2.1
Parent bin: Phytohormone action > auxin > perception and signal transduction

Genes assigned to this bin (17):
- LOC123045326 (transport inhibitor response 1-like protein Os04g0395600)
- LOC123053161 (transport inhibitor response 1-like protein Os04g0395600)
- LOC123084672 (transport inhibitor response 1-like protein)
- LOC123098716 (transport inhibitor response 1-like protein)
- LOC123104279 (transport inhibitor response 1-like protein Os11g0515500)
- LOC123112534 (transport inhibitor response 1-like protein Os11g0515500)
- LOC123112721 (transport inhibitor response 1-like protein Os05g0150500)
- LOC123122036 (transport inhibitor response 1-like protein Os11g0515500)
- LOC123128446 (transport inhibitor response 1-like protein)
- LOC123138323 (transport inhibitor response 1-like protein)
- LOC123145569 (transport inhibitor response 1-like protein)
- LOC123156229 (transport inhibitor response 1-like protein)
- LOC123164091 (transport inhibitor response 1-like protein)
- LOC123180517 (transport inhibitor response 1-like protein Os05g0150500)
- LOC123189076 (transport inhibitor response 1-like protein Os04g0395600)
- LOC123191327 (transport inhibitor response 1-like protein Os05g0150500)
- TraesCS7A03G0413100
